Organism: Methanococcoides methylutens. Proteins placed by automatic annotation (unreviewed entries).

Other members. Genes: thyA (LI82_09105, A0A099SY95)

Pathway: dTTP biosynthesis (pyrimidine metabolism) in Methanococcoides methylutens.
